DNA damage response > nonhomologous end-joining (NHEJ) repair > LIG4-XRCC4 ligase complex > DNA ligase component LIG4
Prasinoderma coloniale, MapMan bin assignment (PLAZA 5.0)

Identifier: 14.4.3.1
Parent bin: DNA damage response > nonhomologous end-joining (NHEJ) repair > LIG4-XRCC4 ligase complex

Genes assigned to this bin (1):
- PRCOL_00001076
